anthocyanin biosynthesis

Organism: Citrus sinensis
Source: SweetorangeCyc enzyme list, placed on PMN pathways by enzyme name (computationally predicted pathway/genome database)

Identifier: PWY-5125
Synonyms: cyanidin 3-O-glucoside biosynthesis
Pathway class: Anthocyanin Biosynthesis
Linked pathways: leucopelargonidin and leucocyanidin biosynthesis; (2R,3S,4S)-leucopelargonidin -> leucopelargonidin and leucocyanidin biosynthesis; (2R,3S,4S)-leucocyanidin -> leucopelargonidin and leucocyanidin biosynthesis
Evidence in the reference record: experimental
References: PMID 11130659, 14561507, 16084717, 15282635, 12828368, 11960739, 11820759, 14552794, 16106293, 11796114, 16494872, 10074715, 11316805, 12240335, 15647808, 15807784, 8819318, 11743081, 3970546, 16464150, 15882656, 12586894, 10938372, 14675436, 11117881, 12789508, 15860424

Summary (from the reference record of this pathway):
General background: Anthocyanins are water-soluble, secondary plant products that constitute a major subgroup (about 15 to 20%) of flavonoids. Almost all vascular plants possess basic anthocyanins such as pelargonidin-3-O-glucoside and cyaniding-3-O-glucoside (this pathway) responsible for the red to magenta coloration of flowers and fruits and delphinidin-3-O-glucoside (anthocyanin biosynthesis (delphinidin 3-O-glucoside)) introducing blue tones to the floral organs of plants [PMID 11130659]. Anthocyanins play important roles as pigments of flowers and fruits in numerous plants across the plant kingdom to attract insects for pollination and act as protectants against UV-B irradiation [PMID 14561507]. They also exhibit anti-oxidant activities and therefore may serve as potential anticancer [PMID 16084717] and anti-arteriosclerosis compounds in human health [PMID 15282635] [PMID 12828368] [PMID 11960739]. Anthocyanines constitute biological active metabolites that also modulate inter-species relationships being intimately connected with the co-existence of plants with, e.g. insects, mammals, and birds [PMID 11820759]. About the pathway: Enzymes: The crucial step in this pathway is the oxidation of leucoanthocyanidins to generate respective cyanidins. Despite of intensive research over the last years (e.g. [PMID 14552794] [PMID 16106293]) this enzymatic step is still not completely understood and requires further study. Anthocyanidin synthase (ANS), a 2-oxoglutarate iron-dependent oxygenase, catalyzes the penultimate step in the biosynthesis of the anthocyanin class of flavonoids [PMID 11796114]. Anthocyanidin synthase catalyzes the in vitro conversion of leucoanthocyanidins to dihydroflavonol and flavonol intermediates (cis- and trans-isoforms) and to a minor degree anthocyanidins. In addition, (+)-catechin was found to be accepted by the ANS forming a 4,4-dimer of the oxidized (+)-catechin [PMID 16494872]. The formation of colored anthocyanidins such as pelargonidin and cyanidin from colorless leucoanthocyanidins (leucopelargonidin, leucocyanidin) was detected by the ANS-catalyzed reaction in the presence of ferrous ion, 2-oxoglutarate and ascorbate, being followed by acidification with HCI [PMID 10074715]. It has been shown that recombinant ANSs from several model plant species, snapdragon, petunia, torenia, and maize, catalyze the formation of anthocyanidins in vitro through a 2-oxoglutarate-dependent oxidation of corresponding leucoanthocyanidins [PMID 11316805]. Assuming that the site of initial oxidation is the same for anthocyanidin and dihydroflavonol formation, evidence is presented for initial oxidation at the C-3 position of the flavonoid C-ring and for two bifurcating steps during catalysis by anthocyanidin synthase [PMID 12240335]. It is assumed that the anthocyanidin synthase proceeds via stereospecific hydroxylation at the C-3 atom of the leucocyanidins which furthermore spontaneously dehydrate and finally form stable isomers, i.e. anthocyanidin pseudobase (3-flaven-2,3-diol). The other enzyme of the pathway, UDPG: flavonoid 3-O-glucosyltransferase (3-UGT) is considered as a final enzyme necessary for producing the earliest stable anthocyanin molecules in plant cells. Glucosylation is one of the most prominent modifications of compounds involved in plant secondary metabolism and often represents final steps within a pathway [PMID 15647808]. Flavonoid 3-O-glucosyltransferases catalyzing red to magenta colored anthocyanins have been identified in many plant genera such as Arabidopsis [PMID 15807784] and Gentiana [PMID 8819318]. Regulation: The flavonoid biosynthetic pathway belongs to one of the most intensely studied areas of plant secondary metabolism [PMID 11743081] and provides probably the best-investigated regulatory system in plants [PMID 15860424]. It has long been suggested that enzymes involved in the phenylpropanoid and flavonoid pathweay form multienzyme complexes that channel substrates towards required metabolic routes and entail a complex regulation [PMID 3970546]. Anthocyanin and proanthocyanin biosynthesis is basically regulated by transcription factors with MYB or helix-loop-helix (HLH) domains and a WD40 protein. Those proteins are able to mutually interact in response to the demand of the plant resulting in the activation of corresponding structural pigmentation genes [PMID 16464150] [PMID 15882656] [PMID 12586894]. Little is known so far what regulates the regulators, but light and plant hormones have been established to be central to the expression of anthocyanin biosynthetic genes [PMID 16464150]. Transport: Anthocyanins are known to be accumulated in vacuoles where the acidic environment finally causes the alteration from colorless to colored pigments. A growing body of evidence specifies that flavonoid synthesis takes place in the cytoplasm indicating that a transport step is involved in the overall biosynthesis scheme [PMID 16464150]. Genes encoding glutathione S-transferases (GST's) linked to the sequestration of anthocyanins into the tonoplast have been found in Petunia (AN9) [PMID 10938372], carnation [PMID 12789508] and Arabidopsis (TT19) [PMID 14675436]. Besides transporters that bind to certain anthocyanins and carry them to the vacuole special intravacuolar bodies, i.e. anthocyanic vacuolar inclusions (AVIs) have been found to be involved in the transport and/or accumulation of anthocyanins. They appear to serve as anthocyanin traps concentrating the pigments (preferentially anthocyanidin 3,5-diglycosides) to a proteinaceous matrix [PMID 11117881].

Steps:
1. a (2R,3S,4S)-leucoanthocyanidin + 2-oxoglutarate + dioxygen => a (4S)- 2,3-dehydroflavan-3,4-diol + succinate + CO2 + H2O (EC 1.14.20.4; RXN-18348)
   enzyme: anthocyanidin synthase, encoded by ORANGE1.1G018466M.G, ORANGE1.1G017340M.G, ORANGE1.1G018097M.G, ORANGE1.1G017934M.G, ORANGE1.1G018369M.G
2. a (4S)- 2,3-dehydroflavan-3,4-diol + H+ => an anthocyanidin with a 3-hydroxy group + H2O (RXN-18349; spontaneous)
3. UDP-α-D-glucose + an anthocyanidin with a 3-hydroxy group => an anthocyanidin-3-O-β-D-glucoside + UDP + H+ (EC 2.4.1.115; 2.4.1.115-RXN)
   enzyme: anthocyanidin 3-O-glucosyltransferase, encoded by ORANGE1.1G011608M.G, ORANGE1.1G043859M.G, ORANGE1.1G046884M.G, ORANGE1.1G048385M.G, ORANGE1.1G012893M.G, ORANGE1.1G045029M.G, ORANGE1.1G046553M.G, ORANGE1.1G046326M.G, ORANGE1.1G038315M.G

Genes (14): ORANGE1.1G018466M.G, ORANGE1.1G017340M.G, ORANGE1.1G018097M.G, ORANGE1.1G017934M.G, ORANGE1.1G018369M.G, ORANGE1.1G011608M.G, ORANGE1.1G043859M.G, ORANGE1.1G046884M.G, ORANGE1.1G048385M.G, ORANGE1.1G012893M.G, ORANGE1.1G045029M.G, ORANGE1.1G046553M.G, ORANGE1.1G046326M.G, ORANGE1.1G038315M.G
